Pathway: Chloroalkane and chloroalkene degradation - Marivirga tractuosa
KEGG pathway mtt00625
Organism: Marivirga tractuosa (Prokaryotes > Bacteria > Bacteroidota > Marivirga)
Projected from a reference pathway through KEGG orthologs, so not all of it need apply to this organism.
Class: Metabolism > Xenobiotics biodegradation and metabolism

Reactions
- Chloroacetaldehyde => Chloroacetic acid. Chloroacetaldehyde + NAD+ + H2O <=> Chloroacetic acid + NADH + H+ (R05286, EC 1.2.1.3). Catalysed by aldehyde dehydrogenase (NAD+): Ftrac_2230.
- trans-3-Chloroallyl aldehyde => trans-3-Chloroacrylic acid. trans-3-Chloroallyl aldehyde + H2O <=> trans-3-Chloroacrylic acid + 2 H+ (R05237, EC 1.2.1.3). Catalysed by aldehyde dehydrogenase (NAD+): Ftrac_2230.
- cis-3-Chloroallyl aldehyde => cis-3-Chloroacrylic acid. cis-3-Chloroallyl aldehyde + H2O <=> cis-3-Chloroacrylic acid + 2 H+ (R05238, EC 1.2.1.3). Catalysed by aldehyde dehydrogenase (NAD+): Ftrac_2230.
